One subsystem of EMBL GEMs Kushneria marisflavi SW32, a genome-scale metabolic model of Kushneria marisflavi SW32: 43 reactions and 38 genes.
The model file names no subsystems; reactions are grouped by the subsystem or pathway that their identifiers have in BiGG, VMH, KEGG or MetaCyc, so a group may be only a fragment of its pathway.

reaction | equation | compartment | EC | gene rule | PMID
Acetoacetate transport via proton symport | Acetoacetate [extracellular space] + H+ [extracellular space] <=> Acetoacetate [cytosol] + H+ [cytosol] | several | - | WP_086900543.1 | -
Acetaldehyde reversible transport | Acetaldehyde [extracellular space] <=> Acetaldehyde [cytosol] | several | - | none (spontaneous) | -
Adenine transport in via proton symport | Adenine [extracellular space] + H+ [extracellular space] => Adenine [cytosol] + H+ [cytosol] | several | - | WP_086901578.1 | -
L alanine reversible transport via proton symport | L-Alanine [extracellular space] + H+ [extracellular space] <=> L-Alanine [cytosol] + H+ [cytosol] | several | - | WP_086900160.1 or WP_086901601.1 | -
Alanine-Sodium symporter | L-Alanine [extracellular space] + Sodium [extracellular space] => L-Alanine [cytosol] + Sodium [cytosol] | several | - | WP_086901601.1 | -
ARGtiDF | L-Arginine [extracellular space] <=> L-Arginine [cytosol] | several | - | WP_086900498.1 | -
Butyrate transport via proton symport, reversible | Butyrate (n-C4:0) [extracellular space] + H+ [extracellular space] <=> Butyrate (n-C4:0) [cytosol] + H+ [cytosol] | several | - | WP_086900543.1 | -
Benzoate transport (diffusion) | Benzoate [extracellular space] <=> Benzoate [cytosol] | several | - | none (spontaneous) | -
Choline transport via proton symport | Choline [extracellular space] + H+ [extracellular space] <=> Choline [cytosol] + H+ [cytosol] | several | - | WP_086899577.1 | -
Citrate transport via sodium symport | Citrate [extracellular space] + Sodium [extracellular space] => Citrate [cytosol] + Sodium [cytosol] | several | - | WP_086899544.1 | -
CO2 transporter via diffusion | CO2 [extracellular space] <=> CO2 [cytosol] | several | - | none (spontaneous) | -
Deoxyadenosine transport in via proton symport | Deoxyadenosine [extracellular space] + H+ [extracellular space] => Deoxyadenosine [cytosol] + H+ [cytosol] | several | - | WP_086899164.1 | -
Deoxycytidine transport in via proton symport | Deoxycytidine [extracellular space] + H+ [extracellular space] => Deoxycytidine [cytosol] + H+ [cytosol] | several | - | WP_086899164.1 | -
D lactate transport via proton symport | H+ [extracellular space] + D-Lactate [extracellular space] <=> H+ [cytosol] + D-Lactate [cytosol] | several | - | WP_086901787.1 | -
Deoxyribose transport via ABC system | ATP [cytosol] + H2O [cytosol] + Deoxyribose [extracellular space] => ADP [cytosol] + H+ [cytosol] + Phosphate [cytosol] + Deoxyribose [cytosol] | several | - | - | -
Deoxyuridine transport in via proton symport | Deoxyuridine [extracellular space] + H+ [extracellular space] => Deoxyuridine [cytosol] + H+ [cytosol] | several | - | WP_086899164.1 | -
D-glucose transport in via proton symport | D-Glucose [extracellular space] + H+ [extracellular space] => D-Glucose [cytosol] + H+ [cytosol] | several | - | WP_086901878.1 | -
Glyceraldehyde facilitated diffusion | D-Glyceraldehyde [extracellular space] <=> D-Glyceraldehyde [cytosol] | several | - | WP_086901941.1 | -
Glycerol transport via channel | Glycerol [cytosol] <=> Glycerol [extracellular space] | several | - | WP_086901941.1 | -
Glycine reversible transport via proton symport | Glycine [extracellular space] + H+ [extracellular space] <=> Glycine [cytosol] + H+ [cytosol] | several | - | WP_086900160.1 or WP_086901601.1 | -
Guanine reversible transport via proton symport | Guanine [extracellular space] + H+ [extracellular space] => Guanine [cytosol] + H+ [cytosol] | several | - | WP_086901578.1 | -
H2O transport via diffusion | H2O [extracellular space] <=> H2O [cytosol] | several | - | none (spontaneous) | -
H2St | Hydrogen sulfide [extracellular space] <=> Hydrogen sulfide [cytosol] | several | - | none (spontaneous) | -
L-idonate transport via proton symport, reversible | H+ [extracellular space] + L-Idonate [extracellular space] <=> H+ [cytosol] + L-Idonate [cytosol] | several | 3.6.3 | WP_086899908.1 | -
Potassium reversible transport  via proton symport | H+ [extracellular space] + Potassium [extracellular space] => H+ [cytosol] + Potassium [cytosol] | several | - | WP_086899168.1 or WP_086901418.1 or (WP_086899168.1 and WP_086899170.1) | -
Lactose transport via proton symport | H+ [extracellular space] + Lactose [extracellular space] <=> H+ [cytosol] + Lactose [cytosol] | several | - | - | -
LYStiDF | L-Lysine [extracellular space] <=> L-Lysine [cytosol] | several | - | WP_086900498.1 | -
Sodium proton antiporter  HNA is 11 | Sodium [cytosol] + H+ [extracellular space] => H+ [cytosol] + Sodium [extracellular space] | several | - | WP_086899424.1 or WP_086899425.1 or WP_086899426.1 or WP_086899427.1 or WP_086899428.1 or WP_086899430.1 or WP_086899435.1 or WP_086899837.1 or WP_086899932.1 or WP_086900250.1 | -
Sodium proton antiporter (H:NA is 1.5) | 2 Sodium [cytosol] + 3 H+ [extracellular space] => 3 H+ [cytosol] + 2 Sodium [extracellular space] | several | - | WP_086899638.1 | -
Ammonia reversible transport | Ammonium [extracellular space] <=> Ammonium [cytosol] | several | - | WP_086900178.1 (can also be spontaneous) | -
O2 transport  diffusion | O2 [extracellular space] <=> O2 [cytosol] | several | - | none (spontaneous) | -
Ornithine transport via diffusion | Ornithine [extracellular space] <=> Ornithine [cytosol] | several | - | WP_086900498.1 | -
Phosphate reversible transport via symport | H+ [extracellular space] + Phosphate [extracellular space] <=> H+ [cytosol] + Phosphate [cytosol] | several | - | WP_086899534.1 or WP_086901585.1 | -
Pantothenate reversible transport via proton symport | H+ [extracellular space] + (R)-Pantothenate [extracellular space] <=> H+ [cytosol] + (R)-Pantothenate [cytosol] | several | - | WP_086900025.1 | -
Pantothenate sodium symporter | Sodium [extracellular space] + (R)-Pantothenate [extracellular space] <=> Sodium [cytosol] + (R)-Pantothenate [cytosol] | several | - | WP_086900645.1 | -
L proline reversible transport via proton symport | H+ [extracellular space] + L-Proline [extracellular space] <=> H+ [cytosol] + L-Proline [cytosol] | several | - | WP_086899246.1 or WP_086899838.1 or WP_086900025.1 or WP_086900194.1 or WP_086901301.1 | -
Na+/Proline-L symporter | Sodium [extracellular space] + L-Proline [extracellular space] => Sodium [cytosol] + L-Proline [cytosol] | several | - | WP_086899246.1 or WP_086900194.1 | -
L-serine via sodium symport | Sodium [extracellular space] + L-Serine [extracellular space] => Sodium [cytosol] + L-Serine [cytosol] | several | - | WP_086899885.1 | -
Spermidine transport out via proton antiport | Spermidine [cytosol] + H+ [extracellular space] => H+ [cytosol] + Spermidine [extracellular space] | several | - | WP_086900112.1 | -
Succinate transport via proton symport | H+ [extracellular space] + Succinate [extracellular space] <=> H+ [cytosol] + Succinate [cytosol] | several | - | WP_086898929.1 | -
L-threonine  via sodium symport | Sodium [extracellular space] + L-Threonine [extracellular space] => Sodium [cytosol] + L-Threonine [cytosol] | several | - | WP_086899885.1 | -
Urea transport via facilitate diffusion | Urea [extracellular space] <=> Urea [cytosol] | several | - | WP_086901941.1 | -
Uridine transport in via proton symport | H+ [extracellular space] + Uridine [extracellular space] => H+ [cytosol] + Uridine [cytosol] | several | - | WP_086899164.1 | -

Subsystem: Transport, extracellular